One subsystem of 293424.9 (emmamglass/bacterialvaginosis_interactions), a genome-scale metabolic model of uncultured Gardnerella sp.: 3 reactions and 1 gene.
The model file names no subsystems; reactions are grouped by the subsystem or pathway that their identifiers have in BiGG, VMH, KEGG or MetaCyc, so a group may be only a fragment of its pathway.
Gene identifiers with a prefix, such as gva:HMPREF0424_0440, appear to be sequence matches in KEGG and can belong to other species.

1. Glutamate Racemase, EC 5.1.1.3
   L-Glutamate <=> D-Glutamate  (cytosol)
   Genes: gva:HMPREF0424_0440

2. UDP-N-acetylmuramoyl-L-alanine:D-glutamate ligase(ADP-forming), EC 6.3.2.9
   UDP-N-acetylmuramoyl-L-alanine + ATP + D-Glutamate => UDP-N-acetylmuramoyl-L-alanyl-D-glutamate + ADP + Phosphate + H+  (cytosol)

3. UDP-N-acetylmuramate:L-alanine ligase (ADP-forming), EC 6.3.2.8
   ATP + L-Alanine + UDP-MurNAc => ADP + Phosphate + H+ + UDP-N-acetylmuramoyl-L-alanine  (cytosol)

Subsystem: D-Glutamine and D-glutamate metabolism